# Glutathione metabolism - Corylus avellana (European hazelnut)
KEGG pathway cave00480
Organism: Corylus avellana (European hazelnut) (Eukaryotes > Plants > Eudicots > Birch family)
Derived from the reference map by orthology, which does not show that the pathway is active here.
Class: Metabolism > Metabolism of other amino acids

Glutathione biosynthesis, glutamate => glutathione (module M00118, complete in this genome)
Step 1: L-Glutamate => gamma-L-Glutamyl-L-cysteine. ATP + L-Glutamate + L-Cysteine <=> ADP + Orthophosphate + gamma-L-Glutamyl-L-cysteine (R00894, EC 6.3.2.2). Catalysed by glutamate---cysteine ligase: 132173368, 132173370, 132173873, 132175280.
Step 2: gamma-L-Glutamyl-L-cysteine => Glutathione. ATP + gamma-L-Glutamyl-L-cysteine + Glycine <=> ADP + Orthophosphate + Glutathione (R00497, EC 6.3.2.3). Catalysed by glutathione synthase: GSH2 (132171554).

Further reactions
* gamma-L-Glutamyl-L-cysteine => L-Cysteine + 5-Oxoproline. gamma-L-Glutamyl-L-cysteine <=> 5-Oxoproline + L-Cysteine (R02743, EC 4.3.2.9). Catalysed by gamma-glutamylcyclotransferase, plant: 132189659, 132167035.
* 5-Oxoproline => L-Glutamate. ATP + 5-Oxoproline + 2 H2O <=> ADP + Orthophosphate + L-Glutamate (R00251, EC 3.5.2.9). Catalysed by 5-oxoprolinase (ATP-hydrolysing): OXP1 (132177800).
* NADPH + Glutathione disulfide => NADP+ + Glutathione. 2 Glutathione + NADP+ <=> Glutathione disulfide + NADPH + H+ (R00115, EC 1.8.1.7). Catalysed by glutathione reductase (NADPH): GR (132165551), 132178923.
* Glutathione => Glutathione disulfide. Hydrogen peroxide + 2 Glutathione <=> Glutathione disulfide + 2 H2O (R00274, EC 1.11.1.9). Catalysed by glutathione peroxidase: 132176602, 132176603, 132189684, 132189906, GPX5 (132171141), 132175076, GPX3 (132186729).
* Glutathione => Cys-Gly + L-Glutamate. Glutathione + H2O <=> Cys-Gly + L-Glutamate (R00494, EC 3.4.19.13). Catalysed by gamma-glutamyltranspeptidase / glutathione hydrolase / leukotriene-C4 hydrolase: GGT4 (132165567), 132165674, 132171829.
* Cys-Gly => Glycine + L-Cysteine. Cys-Gly + H2O <=> L-Cysteine + Glycine (R00899, EC 3.4.11.1, 3.4.11.2). Catalysed by leucyl aminopeptidase: 132183874; aminopeptidase N: 132173593.
* Glutathione <=> Glutathione disulfide. Dehydroascorbate + 2 Glutathione <=> Glutathione disulfide + Ascorbate (R01108, EC 1.8.5.1). Catalysed by glutathione dehydrogenase/transferase: 132186879.
* Glutathione + L-Amino acid => (5-L-Glutamyl)-L-amino acid + Cys-Gly. Glutathione + L-Amino acid <=> Cys-Gly + (5-L-Glutamyl)-L-amino acid (R01262, EC 2.3.2.2). Catalysed by gamma-glutamyltranspeptidase / glutathione hydrolase / leukotriene-C4 hydrolase: GGT4, 132165674, 132171829.
* (5-L-Glutamyl)-L-amino acid <=> 5-Oxoproline + L-Amino acid (R03749, EC 4.3.2.9). Catalysed by gamma-glutamylcyclotransferase, plant: 132189659, 132167035.
* RX + Glutathione => R-S-Glutathione. RX + Glutathione <=> Halide + R-S-Glutathione (R03522, EC 2.5.1.18). Catalysed by glutathione S-transferase: 132163257, 132187130, 132187194, 132187296, 132187324, 132187513, GSTT1 (132176534), 132187681, 132187850, 132188421, 132177543, 132188422, 132177574, 132177746, 132177747, 132166058, 132166288, 132178781, 132179022, 132189998, 132166450, 132179080, 132179336, 132179610, 132190646, 132179854, 132191502, 132191772, 132168742, 132168743, 132191993, 132192013, 132192048, 132169881, 132169885, 132169886, 132169892, 132170261, 132170263, 132170296, 132170297, 132170457, 132170458, 132170706, 132170707, 132170717, 132170718, 132170719, 132170722, 132182389, 132182658, 132171407, 132171408, 132171409, 132171410, 132171411, 132171412, 132171413, 132171737, 132171784, 132171785, 132171786, 132172115, ATGSTF13 (132172377), 132172383, 132172517, 132172722, 132172860, 132184426, 132184651, 132161608, 132161740, 132161899, 132162447, 132186461, 132186645, 132186649; glutathione dehydrogenase/transferase: 132186879.
* R-S-Glutathione => R-S-Cysteinylglycine + L-Glutamate. R-S-Glutathione + H2O <=> R-S-Cysteinylglycine + L-Glutamate (R03916, EC 2.3.2.2). Catalysed by gamma-glutamyltranspeptidase / glutathione hydrolase / leukotriene-C4 hydrolase: GGT4, 132165674, 132171829.
* R-S-Cysteinylglycine => S-Substituted L-cysteine + Glycine. R-S-Cysteinylglycine + H2O <=> S-Substituted L-cysteine + Glycine (R04951, EC 3.4.11.1, 3.4.11.2). Catalysed by leucyl aminopeptidase: 132183874; aminopeptidase N: 132173593.
* Glutathione => Glutathione disulfide. 2 Glutathione + ROOH <=> Glutathione disulfide + H2O + ROH (R12578, EC 1.11.1.27). Catalysed by peroxiredoxin 6: PER1 (132167365).
* Tryparedoxin => Tryparedoxin disulfide. 2'-Deoxyribonucleoside diphosphate + Tryparedoxin disulfide + H2O <=> Ribonucleoside diphosphate + Tryparedoxin (R08363, EC 1.17.4.1). Catalysed by ribonucleoside-diphosphate reductase subunit M1: RNR1 (132165788), 132184063; ribonucleoside-diphosphate reductase subunit M2: 132190994, RNR2A (132181638), TSO2 (132183174).
* Trypanothione => Trypanothione disulfide. 2'-Deoxyribonucleoside diphosphate + Trypanothione disulfide + H2O <=> Ribonucleoside diphosphate + Trypanothione (R08364, EC 1.17.4.1). Catalysed by ribonucleoside-diphosphate reductase subunit M1: RNR1, 132184063; ribonucleoside-diphosphate reductase subunit M2: 132190994, RNR2A, TSO2.
* NADP+ => NADPH. Isocitrate + NADP+ <=> 2-Oxoglutarate + CO2 + NADPH + H+ (R00267, EC 1.1.1.42). Catalysed by isocitrate dehydrogenase: CICDH (132180433), 132181361, 132173850.
* NADP+ => NADPH. 6-Phospho-D-gluconate + NADP+ <=> D-Ribulose 5-phosphate + CO2 + NADPH + H+ (R01528, EC 1.1.1.44). Catalysed by 6-phosphogluconate dehydrogenase: 132175572, 132180380.
* NADP+ => NADPH. beta-D-Glucose 6-phosphate + NADP+ <=> D-Glucono-1,5-lactone 6-phosphate + NADPH + H+ (R02736, EC 1.1.1.363, 1.1.1.49). Catalysed by glucose-6-phosphate 1-dehydrogenase: 132179219, G6PD2 (132179261), 132180320, 132180321, 132180836, 132181260, G6PD4 (132170498).
* Ascorbate => Dehydroascorbate. Ascorbate + Hydrogen peroxide <=> Dehydroascorbate + 2 H2O (R00644, EC 1.11.1.11). Catalysed by L-ascorbate peroxidase: 132163322, 132163374, APX3 (132187864), APX6 (132188992), 132191806, 132191918, 132171709, TAPX (132184096), 132162398.
* L-Ornithine => Putrescine. L-Ornithine <=> Putrescine + CO2 (R00670, EC 4.1.1.17). Catalysed by ornithine decarboxylase: 132190333.
* Putrescine => Spermidine. S-Adenosylmethioninamine + Putrescine <=> 5'-Methylthioadenosine + Spermidine (R01920, EC 2.5.1.16). Catalysed by spermidine synthase: SPDS3 (132186970), SPDS1 (132178835), 132173557.
* Cadaverine => Aminopropylcadaverine. S-Adenosylmethioninamine + Cadaverine <=> 5'-Methylthioadenosine + Aminopropylcadaverine (R08359, EC 2.5.1.16). Catalysed by spermidine synthase: SPDS3, SPDS1, 132173557.

Compounds on the reference map, across all species
NADPH; NADP+; Acetyl-CoA; L-Glutamate; Glycine; Glutathione; Ascorbate; L-Ornithine; L-Cysteine; Glutathione disulfide; Putrescine; L-Amino acid; Spermidine; gamma-L-Glutamyl-L-cysteine; Spermine; RX; Cys-Gly; Cadaverine; 5-Oxoproline; Trypanothione; R-S-Glutathione; Trypanothione disulfide; Bis-gamma-glutamylcystine; (5-L-Glutamyl)-L-amino acid; Dehydroascorbate; S-Substituted L-cysteine; S-Substituted N-acetyl-L-cysteine; R-S-Cysteinylglycine; Glutathionylspermidine; Glutathionylspermine; Bis(glutathionyl)spermine; Bis(glutathionyl)spermine disulfide; Aminopropylcadaverine; Glutathionylaminopropylcadaverine; Homotrypanothione; Homotrypanothione disulfide; Tryparedoxin; Tryparedoxin disulfide

Modules complete in this genome
* Glutathione biosynthesis, glutamate => glutathione (M00118)

Related pathways
* Arginine biosynthesis; Alanine, aspartate and glutamate metabolism; Cysteine and methionine metabolism; Taurine and hypotaurine metabolism; Cyanoamino acid metabolism
